# Sulfur metabolism - Phanerochaete carnosa
KEGG pathway pco00920
Organism: Phanerochaete carnosa (Eukaryotes > Fungi > Basidiomycetes > Agaricomycetes)
Projected from a reference pathway through KEGG orthologs, so not all of it need apply to this organism.
Class: Metabolism > Energy metabolism

## Assimilatory sulfate reduction, sulfate => H2S (module M00176, complete in this genome)
1. Sulfate <=> Adenylyl sulfate. ATP + Sulfate <=> Diphosphate + Adenylyl sulfate (R00529, EC 2.7.7.4). Catalysed by sulfate adenylyltransferase: PHACADRAFT_258381.
2. Adenylyl sulfate => 3'-Phosphoadenylyl sulfate. ATP + Adenylyl sulfate <=> ADP + 3'-Phosphoadenylyl sulfate (R00509, EC 2.7.1.25). Catalysed by adenylylsulfate kinase: PHACADRAFT_118049.
3. 3'-Phosphoadenylyl sulfate => Sulfite. Thioredoxin + 3'-Phosphoadenylyl sulfate <=> Thioredoxin disulfide + Sulfite + Adenosine 3',5'-bisphosphate (R02021, EC 1.8.4.8). Catalysed by phosphoadenosine phosphosulfate reductase: PHACADRAFT_250637.
4. Sulfite <=> Hydrogen sulfide. Hydrogen sulfide + 3 NADP+ + 3 H2O <=> Sulfite + 3 NADPH + 3 H+ (R00858, EC 1.8.1.2). Catalysed by sulfite reductase (NADPH) flavoprotein alpha-component: PHACADRAFT_137147; sulfite reductase (NADPH) hemoprotein beta-component: PHACADRAFT_263704.

## Further reactions
* O-Acetyl-L-serine + Hydrogen sulfide => L-Cysteine. O-Acetyl-L-serine + Hydrogen sulfide <=> L-Cysteine + Acetate (R00897, EC 2.5.1.47). Catalysed by cysteine synthase: PHACADRAFT_147089; O-acetylhomoserine/O-acetylserine sulfhydrylase: PHACADRAFT_263268, PHACADRAFT_158417, PHACADRAFT_261900, PHACADRAFT_124512.
* Sulfate <=> Adenylyl sulfate. ADP + Sulfate <=> Orthophosphate + Adenylyl sulfate (R00530, EC 2.7.7.5). Catalysed by sulfate adenylyltransferase (ADP) / ATP adenylyltransferase: PHACADRAFT_123099; sulfate adenylyltransferase (ADP) / adenylylsulfatase: PHACADRAFT_139706.
* Adenylyl sulfate => Sulfate. Adenylyl sulfate + H2O <=> AMP + Sulfate (R00531, EC 3.6.2.1). Catalysed by sulfate adenylyltransferase (ADP) / adenylylsulfatase: PHACADRAFT_139706.
* 3'-Phosphoadenylyl sulfate => Adenylyl sulfate. 3'-Phosphoadenylyl sulfate + H2O <=> Adenylyl sulfate + Orthophosphate (R00508, EC 3.1.3.7). Catalysed by 3'(2'), 5'-bisphosphate nucleotidase: PHACADRAFT_103291, PHACADRAFT_187961.
* Sulfite => Sulfate. Sulfite + Oxygen + H2O <=> Sulfate + Hydrogen peroxide (R00533, EC 1.8.3.1). Catalysed by sulfite oxidase: PHACADRAFT_252682, PHACADRAFT_252696, PHACADRAFT_252697, PHACADRAFT_258270.
* O-Succinyl-L-homoserine + Hydrogen sulfide => Succinate + L-Homocysteine. O-Succinyl-L-homoserine + Hydrogen sulfide <=> L-Homocysteine + Succinate (R01288, EC 2.5.1.48). Catalysed by cystathionine gamma-synthase: PHACADRAFT_115737, PHACADRAFT_88834, PHACADRAFT_137003.
* Hydrogen sulfide => S-Sulfanylglutathione. Hydrogen sulfide + Glutathione + Quinone <=> S-Sulfanylglutathione + Hydroquinone (R11929, EC 1.8.5.8). Catalysed by eukaryotic sulfide quinone oxidoreductase: PHACADRAFT_120746.
* Thiosulfate => Sulfite. Thiosulfate + Cyanide ion <=> Sulfite + Thiocyanate (R01931, EC 2.8.1.1). Catalysed by thiosulfate/3-mercaptopyruvate sulfurtransferase: PHACADRAFT_247097.
* L-Homoserine => O-Succinyl-L-homoserine. Succinyl-CoA + L-Homoserine <=> CoA + O-Succinyl-L-homoserine (R01777, EC 2.3.1.46). Catalysed by homoserine O-acetyltransferase/O-succinyltransferase: PHACADRAFT_246684.

## Modules complete in this genome
* Assimilatory sulfate reduction, sulfate => H2S (M00176)
